Novobiocin biosynthesis - Methanonatronarchaeum sp. AMET-Sl
KEGG pathway meae00401
Organism: Methanonatronarchaeum sp. AMET-Sl (Prokaryotes > Archaea > Methanobacteriota > Methanonatronarchaeum)
Projected from a reference pathway through KEGG orthologs, so not all of it need apply to this organism.
Class: Metabolism > Biosynthesis of other secondary metabolites

[Reactions]
- L-Tyrosine <=> 3-(4-Hydroxyphenyl)pyruvate. L-Tyrosine + 2-Oxoglutarate <=> 3-(4-Hydroxyphenyl)pyruvate + L-Glutamate (R00734, EC 2.6.1.1, 2.6.1.9). Catalysed by aspartate aminotransferase: QEN48_05735, QEN48_07575; histidinol-phosphate aminotransferase: hisC (QEN48_03230), QEN48_04025.
- Prephenate => 3-(4-Hydroxyphenyl)pyruvate. Prephenate + NAD+ <=> 3-(4-Hydroxyphenyl)pyruvate + CO2 + NADH + H+ (R01728, EC 1.3.1.12). Catalysed by prephenate dehydrogenase: QEN48_03005.
